fatty acid beta-oxidation V (unsaturated, odd number, di-isomerase-dependent)

Organism: Zea mays CML322
Source: MaizeGDB_E2P2_CML322 E2P2 pathway table (computationally predicted pathway/genome database)
The source copy stores no step order; order and directions below are inferred from shared metabolites.

Steps:
1. a (5Z)-alkan-5-enoyl-CoA + dioxygen => a (2E,5Z)-alka-2,5-dienoyl-CoA + hydrogen peroxide (EC 1.3.3.6; RXN-12518)
   enzyme: acyl-CoA oxidase, encoded by Zm00025ab085560, Zm00025ab127080, Zm00025ab153460, Zm00025ab173390, Zm00025ab176020, Zm00025ab207760, Zm00025ab255750, Zm00025ab270480, Zm00025ab293160, Zm00025ab390020, Zm00025ab393940, Zm00025ab439420
2. a (2E,5Z)-alka-2,5-dienoyl-CoA <=> a (3E,5Z)-alka-3,5-dienoyl-CoA (EC 5.3.3.8; RXN-12519)
   enzyme: Delta(3)-Delta(2)-enoyl-CoA isomerase, encoded by Zm00025ab123610, Zm00025ab126810, Zm00025ab211400, Zm00025ab246640, Zm00025ab246650, Zm00025ab270700, Zm00025ab296730, Zm00025ab304510, Zm00025ab337360, Zm00025ab350890, Zm00025ab353320
3. a (2E,4E)-2,4-dienoyl-CoA + NADPH => a (3E)-3-enoyl-CoA + NADP+ (EC 1.3.1.34; RXN-12521)
   enzyme: 2,4-dienoyl-CoA reductase [(2E)-enoyl-CoA-producing], encoded by Zm00025ab072480, Zm00025ab448090

Genes (25): Zm00025ab085560, Zm00025ab127080, Zm00025ab153460, Zm00025ab173390, Zm00025ab176020, Zm00025ab207760, Zm00025ab255750, Zm00025ab270480, Zm00025ab293160, Zm00025ab390020, Zm00025ab393940, Zm00025ab439420, Zm00025ab123610, Zm00025ab126810, Zm00025ab211400, Zm00025ab246640, Zm00025ab246650, Zm00025ab270700, Zm00025ab296730, Zm00025ab304510, Zm00025ab337360, Zm00025ab350890, Zm00025ab353320, Zm00025ab072480, Zm00025ab448090

Identifier: PWY-6837
Pathway class: Fatty Acid Degradation
Linked pathways: a (2E)-2-enoyl-CoA -> fatty acid β-oxidation (peroxisome); a (5Z)-alkan-5-enoyl-CoA -> fatty acid β-oxidation (peroxisome)
Evidence in the reference record: computational

Summary (from the reference record of this pathway):
This is an alternative degradation route of fatty acids with cis-double bonds on odd-number carbons, for example, oleate, that was proposed after the identification of a delta3,5-delta2,4-dienoyl-CoA isomerase from yeast [PMID 10455114]. The physiological role of the yeast DCI1 however remains unclear since yeast mutants with a deletion in DCI1 showed no deficiency in utilization of oleate [PMID 10455114]. Later, this pathway was thought to be present in Arabidopsis based on the identification of the Arabidopsis DCI1 [PMID 16040662, 17434787]. No genetics data are available for the Arabidopsis DCI1 thus its physiological role in fatty acid degradation is still unclear. In this pathway, unsaturated fatty acids with cis-double bonds on odd-number carbons (i.e. a double bond on the 9th position in the case of oleate) are converted to cis-5-enoyl-CoA after two rounds of core beta oxidation cycle. Instead of continuing for another round of core beta-oxidation cycle which would yield cis-3-enoyl-CoA to enter fatty acid β-oxidation III (unsaturated, odd number), cis-5-enoyl-CoA once being oxidized to trans-2,cis-5-dienoyl-CoA exits the core beta oxidation. It is converted to trans-3,cis-5-dienoyl-CoA by delta3,delta2-enoyl-CoA isomerase. Trans-3,cis-5-dienoyl-CoA is then converted by the di-isomerase delta3,5-delta2,4-dienoyl-CoA isomerase to trans-2,trans-4-dienoyl-CoA. The latter is further converted to trans-3-enoyl-CoA by 2,4-dienoyl-CoA reductase. Finally, trans-3-enoyl-CoA is converted to trans-2-enoyl-CoA to reenter core beta oxidation for complete degradation.
